EMBL GEMs Acidovorax avenae subsp avenae ATCC 19860: Transport, Inner Membrane (part 2 of 2)
Organism: Acidovorax avenae subsp avenae ATCC 19860
176 reactions and 118 genes.
The model file names no subsystems; reactions are grouped by the subsystem or pathway that their identifiers have in BiGG, VMH, KEGG or MetaCyc, so a group may be only a fragment of its pathway.

94. KDO(2)-lipid IV A transport via ABC system (periplasm)
   ATP [cytosol] + H2O [cytosol] + KDO(2)-lipid IV(A) [cytosol] → ADP [cytosol] + H+ [cytosol] + Phosphate [cytosol] + KDO(2)-lipid IV(A) [periplasm]
   Genes: WP_013594260.1 or WP_013596251.1

95. Lactose transport via proton aniport (periplasm)
   Lactose [cytosol] + H+ [periplasm] → H+ [cytosol] + Lactose [periplasm]
   Genes: WP_013592852.1 or WP_013595763.1

96. L-leucine transport via ABC system (periplasm)
   ATP [cytosol] + H2O [cytosol] + L-Leucine [periplasm] → ADP [cytosol] + H+ [cytosol] + L-Leucine [cytosol] + Phosphate [cytosol]
   Genes: (WP_013594000.1 and WP_013595673.1 and WP_013595675.1 and WP_013597082.1) or (WP_013593177.1 and WP_013593297.1 and WP_013595673.1 and WP_013596598.1 and WP_013597082.1) or (WP_013594000.1 and WP_013594521.1 and WP_013595673.1 and WP_013595675.1 and WP_013597082.1) or (WP_013594521.1 and WP_013595672.1 and WP_013595673.1 and WP_013595674.1 and WP_013595675.1)

97. L-lactate reversible transport via proton symport (periplasm)
   H+ [periplasm] + L-Lactate [periplasm] ⇌ H+ [cytosol] + L-Lactate [cytosol]
   Genes: WP_013595799.1 or WP_013597039.1

98. D-Malate transport via proton symport (2 H) (periplasm)
   2 H+ [periplasm] + D-Malate [periplasm] → 2 H+ [cytosol] + D-Malate [cytosol]
   Genes: WP_013595772.1

99. Malate transport via proton symport (2 H) (periplasm)
   2 H+ [periplasm] + L-Malate [periplasm] → 2 H+ [cytosol] + L-Malate [cytosol]
   Genes: WP_013595772.1

100. Methanol reversible transport via diffusion (periplasm)
   Methanol [periplasm] ⇌ Methanol [cytosol]
   Genes: none (spontaneous)

101. Methanesulfonate transport via ABC system (periplasm)
   ATP [cytosol] + H2O [cytosol] + Methanesulfonate [periplasm] → ADP [cytosol] + H+ [cytosol] + Methanesulfonate [cytosol] + Phosphate [cytosol]
   Genes: (WP_013592570.1 and WP_013592571.1 and WP_085944729.1) or (WP_013594660.1 and WP_013594664.1 and WP_013594665.1) or (WP_013594747.1 and WP_013594749.1 and WP_013596460.1)

102. Nitrate transport via ABC system (periplasm), EC 3.6.3.26
   ATP [cytosol] + H2O [cytosol] + Nitrate [periplasm] → ADP [cytosol] + H+ [cytosol] + Nitrate [cytosol] + Phosphate [cytosol]
   Genes: WP_013595395.1 and WP_013595397.1

103. Nitrate transport in via proton symport (periplasm)
   H+ [periplasm] + Nitrate [periplasm] → H+ [cytosol] + Nitrate [cytosol]
   Genes: WP_013593109.1

104. Oxaloacetate transport via proton symport 2 H  periplasm
   2 H+ [periplasm] + Oxaloacetate [periplasm] → 2 H+ [cytosol] + Oxaloacetate [cytosol]
   Genes: WP_013594758.1 or WP_013595772.1

105. Orotate transport via proton symport (2 H) (periplasm)
   2 H+ [periplasm] + Orotate [periplasm] → 2 H+ [cytosol] + Orotate [cytosol]
   Genes: WP_013595772.1

106. Oxalate:Formate antiporter (periplasm)
   Formate [cytosol] + Oxalate [periplasm] ⇌ Oxalate [cytosol] + Formate [periplasm]

107. Phosphatidate transport via ABC system (n-C12:0, periplasm)
   ATP [cytosol] + H2O [cytosol] + 1,2-didodecanoyl-sn-glycerol 3-phosphate [cytosol] → ADP [cytosol] + H+ [cytosol] + Phosphate [cytosol] + 1,2-didodecanoyl-sn-glycerol 3-phosphate [periplasm]
   Genes: WP_013594260.1 or WP_013596251.1

108. Phosphatidate transport via ABC system (n-C14:0, periplasm)
   ATP [cytosol] + H2O [cytosol] + 1,2-ditetradecanoyl-sn-glycerol 3-phosphate [cytosol] → ADP [cytosol] + H+ [cytosol] + Phosphate [cytosol] + 1,2-ditetradecanoyl-sn-glycerol 3-phosphate [periplasm]
   Genes: WP_013594260.1 or WP_013596251.1

109. Phosphatidate transport via ABC system (n-C14:1, periplasm)
   ATP [cytosol] + H2O [cytosol] + 1,2-ditetradec-7-enoyl-sn-glycerol 3-phosphate [cytosol] → ADP [cytosol] + H+ [cytosol] + Phosphate [cytosol] + 1,2-ditetradec-7-enoyl-sn-glycerol 3-phosphate [periplasm]
   Genes: WP_013594260.1 or WP_013596251.1

110. Phosphatidate transport via ABC system (n-C16:0, periplasm)
   ATP [cytosol] + H2O [cytosol] + 1,2-dihexadecanoyl-sn-glycerol 3-phosphate [cytosol] → ADP [cytosol] + H+ [cytosol] + Phosphate [cytosol] + 1,2-dihexadecanoyl-sn-glycerol 3-phosphate [periplasm]
   Genes: WP_013594260.1 or WP_013596251.1

111. Phosphatidate transport via ABC system (n-C16:1, periplasm)
   ATP [cytosol] + H2O [cytosol] + 1,2-dihexadec-9-enoyl-sn-glycerol 3-phosphate [cytosol] → ADP [cytosol] + H+ [cytosol] + Phosphate [cytosol] + 1,2-dihexadec-9-enoyl-sn-glycerol 3-phosphate [periplasm]
   Genes: WP_013594260.1 or WP_013596251.1

112. Phosphatidate transport via ABC system (n-C18:0, periplasm)
   ATP [cytosol] + H2O [cytosol] + 1,2-dioctadecanoyl-sn-glycerol 3-phosphate [cytosol] → ADP [cytosol] + H+ [cytosol] + Phosphate [cytosol] + 1,2-dioctadecanoyl-sn-glycerol 3-phosphate [periplasm]
   Genes: WP_013594260.1 or WP_013596251.1

113. Phosphatidate transport via ABC system (n-C18:1, periplasm)
   ATP [cytosol] + H2O [cytosol] + 1,2-dioctadec-11-enoyl-sn-glycerol 3-phosphate [cytosol] → ADP [cytosol] + H+ [cytosol] + Phosphate [cytosol] + 1,2-dioctadec-11-enoyl-sn-glycerol 3-phosphate [periplasm]
   Genes: WP_013594260.1 or WP_013596251.1

114. Phosphatidylethanolamine transport via ABC system (n-C12:0, periplasm)
   ATP [cytosol] + H2O [cytosol] + Phosphatidylethanolamine (didodecanoyl, n-C12:0) [cytosol] → ADP [cytosol] + H+ [cytosol] + Phosphate [cytosol] + Phosphatidylethanolamine (didodecanoyl, n-C12:0) [periplasm]
   Genes: WP_013594260.1 or WP_013596251.1

115. Phosphatidylethanolamine transport via ABC system (n-C14:0, periplasm)
   ATP [cytosol] + H2O [cytosol] + Phosphatidylethanolamine (ditetradecanoyl, n-C14:0) [cytosol] → ADP [cytosol] + H+ [cytosol] + Phosphate [cytosol] + Phosphatidylethanolamine (ditetradecanoyl, n-C14:0) [periplasm]
   Genes: WP_013594260.1 or WP_013596251.1

116. Phosphatidylethanolamine transport via ABC system (n-C14:1, periplasm)
   ATP [cytosol] + H2O [cytosol] + Phosphatidylethanolamine (ditetradec-7-enoyl, n-C14:1) [cytosol] → ADP [cytosol] + H+ [cytosol] + Phosphate [cytosol] + Phosphatidylethanolamine (ditetradec-7-enoyl, n-C14:1) [periplasm]
   Genes: WP_013594260.1 or WP_013596251.1

117. Phosphatidylethanolamine transport via ABC system (n-C16:0, periplasm)
   ATP [cytosol] + H2O [cytosol] + Phosphatidylethanolamine (dihexadecanoyl, n-C16:0) [cytosol] → ADP [cytosol] + H+ [cytosol] + Phosphate [cytosol] + Phosphatidylethanolamine (dihexadecanoyl, n-C16:0) [periplasm]
   Genes: WP_013594260.1 or WP_013596251.1

118. Phosphatidylethanolamine transport via ABC system (n-C16:1, periplasm)
   ATP [cytosol] + H2O [cytosol] + Phosphatidylethanolamine (dihexadec-9enoyl, n-C16:1) [cytosol] → ADP [cytosol] + H+ [cytosol] + Phosphate [cytosol] + Phosphatidylethanolamine (dihexadec-9enoyl, n-C16:1) [periplasm]
   Genes: WP_013594260.1 or WP_013596251.1

119. Phosphatidylethanolamine transport via ABC system (n-C18:0, periplasm)
   ATP [cytosol] + H2O [cytosol] + Phosphatidylethanolamine (dioctadecanoyl, n-C18:0) [cytosol] → ADP [cytosol] + H+ [cytosol] + Phosphate [cytosol] + Phosphatidylethanolamine (dioctadecanoyl, n-C18:0) [periplasm]
   Genes: WP_013594260.1 or WP_013596251.1

120. Phosphatidylethanolamine transport via ABC system (n-C18:1, periplasm)
   ATP [cytosol] + H2O [cytosol] + Phosphatidylethanolamine (dioctadec-11-enoyl, n-C18:1) [cytosol] → ADP [cytosol] + H+ [cytosol] + Phosphate [cytosol] + Phosphatidylethanolamine (dioctadec-11-enoyl, n-C18:1) [periplasm]
   Genes: WP_013594260.1 or WP_013596251.1

121. Phosphatidylglycerol transport via ABC system (n-C12:0, periplasm)
   ATP [cytosol] + H2O [cytosol] + Phosphatidylglycerol (didodecanoyl, n-C12:0) [cytosol] → ADP [cytosol] + H+ [cytosol] + Phosphate [cytosol] + Phosphatidylglycerol (didodecanoyl, n-C12:0) [periplasm]
   Genes: WP_013594260.1 or WP_013596251.1

122. Phosphatidylglycerol transport via ABC system (n-C14:0, periplasm)
   ATP [cytosol] + H2O [cytosol] + Phosphatidylglycerol (ditetradecanoyl, n-C14:0) [cytosol] → ADP [cytosol] + H+ [cytosol] + Phosphate [cytosol] + Phosphatidylglycerol (ditetradecanoyl, n-C14:0) [periplasm]
   Genes: WP_013594260.1 or WP_013596251.1

123. Phosphatidylglycerol transport via ABC system (n-C14:1, periplasm)
   ATP [cytosol] + H2O [cytosol] + Phosphatidylglycerol (ditetradec-7-enoyl, n-C14:1) [cytosol] → ADP [cytosol] + H+ [cytosol] + Phosphate [cytosol] + Phosphatidylglycerol (ditetradec-7-enoyl, n-C14:1) [periplasm]
   Genes: WP_013594260.1 or WP_013596251.1

124. Phosphatidylglycerol transport via ABC system (n-C16:0, periplasm)
   ATP [cytosol] + H2O [cytosol] + Phosphatidylglycerol (dihexadecanoyl, n-C16:0) [cytosol] → ADP [cytosol] + H+ [cytosol] + Phosphate [cytosol] + Phosphatidylglycerol (dihexadecanoyl, n-C16:0) [periplasm]
   Genes: WP_013594260.1 or WP_013596251.1

125. Phosphatidylglycerol transport via ABC system (n-C16:1, periplasm)
   ATP [cytosol] + H2O [cytosol] + Phosphatidylglycerol (dihexadec-9-enoyl, n-C16:1) [cytosol] → ADP [cytosol] + H+ [cytosol] + Phosphate [cytosol] + Phosphatidylglycerol (dihexadec-9-enoyl, n-C16:1) [periplasm]
   Genes: WP_013594260.1 or WP_013596251.1

126. Phosphatidylglycerol transport via ABC system (n-C18:0, periplasm)
   ATP [cytosol] + H2O [cytosol] + Phosphatidylglycerol (dioctadecanoyl, n-C18:0) [cytosol] → ADP [cytosol] + H+ [cytosol] + Phosphate [cytosol] + Phosphatidylglycerol (dioctadecanoyl, n-C18:0) [periplasm]
   Genes: WP_013594260.1 or WP_013596251.1

127. Phosphatidylglycerol transport via ABC system (n-C18:1, periplasm)
   ATP [cytosol] + H2O [cytosol] + Phosphatidylglycerol (dioctadec-11-enoyl, n-C18:1) [cytosol] → ADP [cytosol] + H+ [cytosol] + Phosphate [cytosol] + Phosphatidylglycerol (dioctadec-11-enoyl, n-C18:1) [periplasm]
   Genes: WP_013594260.1 or WP_013596251.1

128. Phosphatidylglycerophosphate transport via ABC system (n-C12:0, periplasm)
   ATP [cytosol] + H2O [cytosol] + Phosphatidylglycerophosphate (didodecanoyl, n-C12:0) [cytosol] → ADP [cytosol] + H+ [cytosol] + Phosphate [cytosol] + Phosphatidylglycerophosphate (didodecanoyl, n-C12:0) [periplasm]
   Genes: WP_013594260.1 or WP_013596251.1

129. Phosphatidylglycerophosphate transport via ABC system (n-C14:0, periplasm)
   ATP [cytosol] + H2O [cytosol] + Phosphatidylglycerophosphate (ditetradecanoyl, n-C14:0) [cytosol] → ADP [cytosol] + H+ [cytosol] + Phosphate [cytosol] + Phosphatidylglycerophosphate (ditetradecanoyl, n-C14:0) [periplasm]
   Genes: WP_013594260.1 or WP_013596251.1

130. Phosphatidylglycerophosphate transport via ABC system (n-C14:1, periplasm)
   ATP [cytosol] + H2O [cytosol] + Phosphatidylglycerophosphate (ditetradec-7-enoyl, n-C14:1) [cytosol] → ADP [cytosol] + H+ [cytosol] + Phosphate [cytosol] + Phosphatidylglycerophosphate (ditetradec-7-enoyl, n-C14:1) [periplasm]
   Genes: WP_013594260.1 or WP_013596251.1

131. Phosphatidylglycerophosphate transport via ABC system (n-C16:0, periplasm)
   ATP [cytosol] + H2O [cytosol] + Phosphatidylglycerophosphate (dihexadecanoyl, n-C16:0) [cytosol] → ADP [cytosol] + H+ [cytosol] + Phosphate [cytosol] + Phosphatidylglycerophosphate (dihexadecanoyl, n-C16:0) [periplasm]
   Genes: WP_013594260.1 or WP_013596251.1

132. Phosphatidylglycerophosphate transport via ABC system (n-C16:1, periplasm)
   ATP [cytosol] + H2O [cytosol] + Phosphatidylglycerophosphate (dihexadec-9-enoyl, n-C16:1) [cytosol] → ADP [cytosol] + H+ [cytosol] + Phosphate [cytosol] + Phosphatidylglycerophosphate (dihexadec-9-enoyl, n-C16:1) [periplasm]
   Genes: WP_013594260.1 or WP_013596251.1

133. Phosphatidylglycerophosphate transport via ABC system (n-C18:0, periplasm)
   ATP [cytosol] + H2O [cytosol] + Phosphatidylglycerophosphate (dioctadecanoyl, n-C18:0) [cytosol] → ADP [cytosol] + H+ [cytosol] + Phosphate [cytosol] + Phosphatidylglycerophosphate (dioctadecanoyl, n-C18:0) [periplasm]
   Genes: WP_013594260.1 or WP_013596251.1

134. Phosphatidylglycerophosphate transport via ABC system (n-C18:1, periplasm)
   ATP [cytosol] + H2O [cytosol] + Phosphatidylglycerophosphate (dioctadec-11-enoyl, n-C18:1) [cytosol] → ADP [cytosol] + H+ [cytosol] + Phosphate [cytosol] + Phosphatidylglycerophosphate (dioctadec-11-enoyl, n-C18:1) [periplasm]
   Genes: WP_013594260.1 or WP_013596251.1

135. L-phenylalanine reversible transport via proton symport (periplasm)
   H+ [periplasm] + L-Phenylalanine [periplasm] ⇌ H+ [cytosol] + L-Phenylalanine [cytosol]
   Genes: WP_013593876.1 or WP_085944738.1

136. Inorganic diphosphatase (one proton translocation) (periplasm), EC 3.6.1.1
   H2O [cytosol] + Diphosphate [cytosol] → 2 Phosphate [cytosol] + H+ [periplasm]
   Genes: WP_013594947.1

137. H+/Propionate symporter (periplasm)
   H+ [periplasm] + Propionate (n-C3:0) [periplasm] → H+ [cytosol] + Propionate (n-C3:0) [cytosol]
   Genes: WP_013593867.1

138. Na+/Propionate symporter (periplasm)
   Sodium [periplasm] + Propionate (n-C3:0) [periplasm] → Sodium [cytosol] + Propionate (n-C3:0) [cytosol]
   Genes: WP_013593867.1

139. Propanol transport in via proton symport (periplasm)
   H+ [periplasm] + 1-Propanol [periplasm] → H+ [cytosol] + 1-Propanol [cytosol]

140. L-proline transport via ABC system (periplasm)
   ATP [cytosol] + H2O [cytosol] + L-Proline [periplasm] → ADP [cytosol] + H+ [cytosol] + Phosphate [cytosol] + L-Proline [cytosol]
   Genes: WP_013593977.1 and WP_013593979.1 and WP_085944764.1

141. L-proline reversible transport via proton symport (periplasm)
   H+ [periplasm] + L-Proline [periplasm] ⇌ H+ [cytosol] + L-Proline [cytosol]
   Genes: WP_013593496.1 or WP_013596601.1

142. L-Prolinylglycine (Pro-Gly) transport via ABC system (periplasm)
   ATP [cytosol] + H2O [cytosol] + L-Prolinylglycine [periplasm] → ADP [cytosol] + H+ [cytosol] + Phosphate [cytosol] + L-Prolinylglycine [cytosol]
   Genes: (WP_013592820.1 and WP_013593356.1 and WP_013593357.1 and WP_013594426.1 and WP_085944755.1) or (WP_013592820.1 and WP_013593356.1 and WP_013596295.1 and WP_013596297.1 and WP_085944755.1) or (WP_013593355.1 and WP_013593356.1 and WP_013593357.1 and WP_013596295.1 and WP_085944755.1) or (WP_013593356.1 and WP_013593357.1 and WP_013596270.1 and WP_013596295.1 and WP_085944755.1) or (WP_013593356.1 and WP_013593357.1 and WP_013596295.1 and WP_013597122.1 and WP_085944755.1)

143. Pyruvate reversible transport via proton symport (periplasm)
   H+ [periplasm] + Pyruvate [periplasm] ⇌ H+ [cytosol] + Pyruvate [cytosol]
   Genes: WP_013593867.1

144. Pyruvate transport via sodium symport
   Sodium [periplasm] + Pyruvate [periplasm] → Sodium [cytosol] + Pyruvate [cytosol]
   Genes: WP_013593867.1

145. D-ribose transport via ABC system (periplasm), EC 3.6.3.17
   ATP [cytosol] + H2O [cytosol] + D-Ribose [periplasm] → ADP [cytosol] + H+ [cytosol] + Phosphate [cytosol] + D-Ribose [cytosol]
   Genes: WP_013596323.1 or (WP_013595282.1 and WP_013595286.1 and WP_041828783.1) or (WP_013595282.1 and WP_013595286.1 and WP_013595288.1 and WP_041828783.1) or (WP_013596431.1 and WP_013596432.1 and WP_013596433.1 and WP_013596436.1)

146. Sulfite transport via ABC system (periplasm)
   ATP [cytosol] + H2O [cytosol] + Sulfite [periplasm] → ADP [cytosol] + H+ [cytosol] + Phosphate [cytosol] + Sulfite [cytosol]
   Genes: WP_013594658.1 and WP_013595070.1 and WP_013595071.1 and WP_013595072.1

147. Sulfoacetate transport via ABC system (periplasm)
   ATP [cytosol] + H2O [cytosol] + Sulfoacetate [periplasm] → ADP [cytosol] + H+ [cytosol] + Phosphate [cytosol] + Sulfoacetate [cytosol]
   Genes: WP_013594747.1 and WP_013594749.1 and WP_013596460.1

148. D Tartrate facilitated transport periplasm
   D-tartrate [periplasm] ⇌ D-tartrate [cytosol]

149. Taurine transport via ABC system (periplasm), EC 3.6.3.36
   ATP [cytosol] + H2O [cytosol] + Taurine [periplasm] → ADP [cytosol] + H+ [cytosol] + Phosphate [cytosol] + Taurine [cytosol]
   Genes: (WP_013592570.1 and WP_013592571.1 and WP_085944729.1) or (WP_013592571.1 and WP_013593537.1 and WP_085944729.1) or (WP_013594660.1 and WP_013594664.1 and WP_013594665.1) or (WP_013594747.1 and WP_013594749.1 and WP_013596460.1)

150. L-tryptophan reversible transport via proton symport (periplasm)
   H+ [periplasm] + L-Tryptophan [periplasm] ⇌ H+ [cytosol] + L-Tryptophan [cytosol]
   Genes: WP_013593876.1

151. L-tyrosine reversible transport via proton symport (periplasm)
   H+ [periplasm] + L-Tyrosine [periplasm] ⇌ H+ [cytosol] + L-Tyrosine [cytosol]
   Genes: WP_013593876.1 or WP_085944738.1

152. UHBZ1t LPAREN pp RPAREN
   H+ [periplasm] + 4-Hydroxybenzoate [periplasm] ⇌ 4-Hydroxybenzoate [cytosol] + H+ [cytosol]
   Genes: WP_013592698.1

153. Uracil transport in via proton symport (periplasm)
   H+ [periplasm] + Uracil [periplasm] → H+ [cytosol] + Uracil [cytosol]
   Genes: WP_013592646.1

154. Urea transport via facilitate diffusion (periplasm)
   Urea [periplasm] ⇌ Urea [cytosol]

155. L-valine transport via ABC system (periplasm)
   ATP [cytosol] + H2O [cytosol] + L-Valine [periplasm] → ADP [cytosol] + H+ [cytosol] + Phosphate [cytosol] + L-Valine [cytosol]
   Genes: (WP_013593177.1 and WP_013593297.1 and WP_013595673.1 and WP_013596598.1 and WP_013597082.1) or (WP_013594521.1 and WP_013595672.1 and WP_013595673.1 and WP_013595674.1 and WP_013595675.1)

156. L-xylulose transport in via proton symport (periplasm)
   H+ [periplasm] + L-Xylulose [periplasm] → H+ [cytosol] + L-Xylulose [cytosol]
   Genes: (WP_013593148.1 and WP_013593149.1 and WP_013596990.1) or (WP_013593148.1 and WP_013596990.1 and WP_013596991.1)

157. L-arabinose transport via proton symport (periplasm)
   L-Arabinose [periplasm] + H+ [periplasm] ⇌ L-Arabinose [cytosol] + H+ [cytosol]

158. L-arabinose transport via proton antiport (periplasm)
   L-Arabinose [cytosol] + H+ [periplasm] → H+ [cytosol] + L-Arabinose [periplasm]
   Genes: WP_013592852.1 or WP_013595763.1

159. L-arginine transport via ABC system (periplasm), EC 3.6.3.21
   ATP [cytosol] + H2O [cytosol] + L-Arginine [periplasm] → ADP [cytosol] + L-Arginine [cytosol] + H+ [cytosol] + Phosphate [cytosol]
   Genes: WP_013592867.1 and WP_013592868.1

160. L-arginine transport out via proton antiport (cytoplasm to periplasm)
   L-Arginine [cytosol] + H+ [periplasm] → H+ [cytosol] + L-Arginine [periplasm]
   Genes: WP_013592653.1

161. Chromate transport via ABC system (periplasm)
   ATP [cytosol] + H2O [cytosol] + Chromate [periplasm] → ADP [cytosol] + H+ [cytosol] + Phosphate [cytosol] + Chromate [cytosol]
   Genes: WP_013594658.1 and WP_013595070.1 and WP_013595071.1 and WP_013595072.1

162. Chromate transport out via proton antiport (cytoplasm to periplasm)
   H+ [periplasm] + Chromate [cytosol] → H+ [cytosol] + Chromate [periplasm]
   Genes: WP_013593200.1 and WP_013594692.1

163. L-cysteine uptake via ABC system (periplasm), EC 3.6.3.21
   ATP [cytosol] + H2O [cytosol] + L-Cysteine [periplasm] → ADP [cytosol] + L-Cysteine [cytosol] + H+ [cytosol] + Phosphate [cytosol]
   Genes: WP_013593446.1 and WP_013593604.1 and WP_041828577.1

164. L-cysteine export via facilitated transport
   L-Cysteine [cytosol] → L-Cysteine [periplasm]
   Genes: WP_013596679.1 or WP_013596981.1

165. D-arabinose transport via proton symport (periplasm)
   H+ [periplasm] + D Arabinose [periplasm] → H+ [cytosol] + D Arabinose [cytosol]

166. D-arabinose transport via proton antiport (periplasm)
   H+ [periplasm] + D Arabinose [cytosol] → H+ [cytosol] + D Arabinose [periplasm]
   Genes: WP_013592852.1 or WP_013595763.1 or WP_013596434.1

167. Glutathione export via ABC system (cytoplasm to periplasm)
   ATP [cytosol] + Reduced glutathione [cytosol] + H2O [cytosol] → ADP [cytosol] + H+ [cytosol] + Phosphate [cytosol] + Reduced glutathione [periplasm]

168. Reduced glutathione via ABC system (periplasm)
   ATP [cytosol] + H2O [cytosol] + Reduced glutathione [periplasm] → ADP [cytosol] + Reduced glutathione [cytosol] + H+ [cytosol] + Phosphate [cytosol]
   Genes: WP_013594125.1 and WP_013594126.1 and WP_013594127.1 and WP_013594128.1

169. Indole transport via proton symport, irreversible (periplasm)
   H+ [cytosol] + Indole [cytosol] → H+ [periplasm] + Indole [periplasm]
   Genes: WP_013595432.1 or (WP_013595432.1 and WP_013595433.1) or (WP_013594851.1 and WP_013595432.1 and WP_013595433.1)

170. Indole transport via proton symport, reversible (periplasm)
   H+ [periplasm] + Indole [periplasm] ⇌ H+ [cytosol] + Indole [cytosol]

171. L-lysine transport via ABC system (periplasm), EC 3.6.3.21
   ATP [cytosol] + H2O [cytosol] + L-Lysine [periplasm] → ADP [cytosol] + H+ [cytosol] + L-Lysine [cytosol] + Phosphate [cytosol]
   Genes: WP_013592867.1 and WP_013592868.1

172. L-lysine transport out via proton antiport (cytoplasm to periplasm)
   L-Lysine [cytosol] + H+ [periplasm] → H+ [cytosol] + L-Lysine [periplasm]
   Genes: WP_013592653.1 or WP_013595274.1

173. Melibiose transport in via symport (periplasm)
   H+ [periplasm] + Melibiose [periplasm] → H+ [cytosol] + Melibiose [cytosol]

174. Melibiose transport in via antiport (periplasm)
   Melibiose [cytosol] + H+ [periplasm] → H+ [cytosol] + Melibiose [periplasm]
   Genes: WP_013592852.1 or WP_013595763.1

175. L-threonine transport via ABC system (periplasm)
   ATP [cytosol] + H2O [cytosol] + L-Threonine [periplasm] → ADP [cytosol] + H+ [cytosol] + Phosphate [cytosol] + L-Threonine [cytosol]
   Genes: WP_013594521.1 and WP_013595672.1 and WP_013595673.1 and WP_013595674.1 and WP_013595675.1

176. L-threonine efflux transport via proton antiport (periplasm)
   L-Threonine [cytosol] + H+ [periplasm] → H+ [cytosol] + L-Threonine [periplasm]
   Genes: WP_013594456.1 or WP_013594758.1